L-proline degradation into L-glutamate in Falsiruegeria litorea R37

Class: Amino-acid degradation. Proteins placed by automatic annotation (unreviewed entries).

Sub-pathway: L-glutamate from L-proline
Step 2 of 2: L-glutamate gamma-semialdehyde dehydrogenase (EC 1.2.1.88); proline dehydrogenase (EC 1.5.5.2). Genes: putA (TRL7639_03637, A0A1Y5TP71)
  L-glutamate 5-semialdehyde + NAD(+) + H2O = L-glutamate + NADH + 2 H(+) [RHEA:30235]
  L-proline + a quinone = (S)-1-pyrroline-5-carboxylate + a quinol + H(+) [RHEA:23784]
